AGORA2 Aeromicrobium massiliense JC14: Fructose and mannose metabolism
Organism: Aeromicrobium massiliense JC14
8 reactions and 8 genes.

reaction | equation | compartment | EC | gene rule | PMID
D-Fructose 1-Phosphate D-Glyceraldehyde-3-Phosphate-Lyase | D-Fructose 1-phosphate <-> Dihydroxyacetone phosphate + D-Glyceraldehyde | cytosol | 4.1.2.13 | HGAM_RS05585 | -
Rhamnulose-1-phosphate aldolase | L-Rhamnulose 1-phosphate <-> Dihydroxyacetone phosphate + (S)-lactaldehyde | cytosol | 4.1.2.19 | HGAM_RS08750 and HGAM_RS08750 | -
Hexokinase (D-Fructose:ATP) | ATP + D-Fructose -> ADP + D-Fructose 6-phosphate + H+ | cytosol | 2.7.1.1, 2.7.1.4 | - | -
Mannose-6-Phosphate Isomerase | D-Mannose 6-phosphate <-> D-Fructose 6-phosphate | cytosol | 5.3.1.8 | HGAM_RS18055 | -
Mannose-1-Phosphate Guanylyltransferase (GDP) | GDP + H+ + D-Mannose 1-phosphate -> GDP-alpha-D-mannose(2-) + phosphate | cytosol | 2.7.7.22 | HGAM_RS06290 | -
Phosphomannomutase | D-Mannose 1-phosphate <-> D-Mannose 6-phosphate | cytosol | 5.4.2.8 | HGAM_RS00155 or HGAM_RS00395 | -
L-rhamnose isomerase | L-Rhamnose <-> L-Rhamnulose | cytosol | 5.3.1.14 | HGAM_RS08745 | -
rhamnulokinase | ATP + L-Rhamnulose -> ADP + H+ + L-Rhamnulose 1-phosphate | cytosol | 2.7.1.5 | HGAM_RS08755 | -

Genes: HGAM_RS05585, HGAM_RS06290, HGAM_RS18055, HGAM_RS00155, HGAM_RS00395, HGAM_RS08745, HGAM_RS08755, HGAM_RS08750